XMP biosynthesis via de novo pathway in Bifidobacterium olomucense

Class: Purine metabolism. Proteins placed by automatic annotation (unreviewed entries).

Sub-pathway: XMP from IMP
Step 1 of 1: IMP dehydrogenase (EC 1.1.1.205). Genes: guaB (G1C97_0286, A0A7Y0HWI9)
  IMP + NAD(+) + H2O = XMP + NADH + H(+) [RHEA:11708]
